# O-Antigen repeat unit biosynthesis - Desulfoferula mesophila
KEGG pathway dmp00542
Organism: Desulfoferula mesophila (Prokaryotes > Bacteria > Thermodesulfobacteriota > Desulfoferula)
Projected from a reference pathway through KEGG orthologs, so not all of it need apply to this organism.
Class: Metabolism > Glycan biosynthesis and metabolism

[Genes]
  FAK_37910: glycosyl transferase [K02851; EC 2.7.8.33, 2.7.8.35]
